# RNA biosynthesis > RNA polymerase II-dependent transcription > transcription elongation > ELONGATOR transcription elongation complex

Organism: Beta vulgaris
Source: MapMan bin assignment (PLAZA 5.0)

RNA biosynthesis > RNA polymerase II-dependent transcription > transcription elongation > ELONGATOR transcription elongation complex > component ELP1 (1):
EL10Ac2g03426

RNA biosynthesis > RNA polymerase II-dependent transcription > transcription elongation > ELONGATOR transcription elongation complex > component ELP2 (1):
EL10Ac6g14300

RNA biosynthesis > RNA polymerase II-dependent transcription > transcription elongation > ELONGATOR transcription elongation complex > component ELP3 (1):
EL10Ac7g18073

RNA biosynthesis > RNA polymerase II-dependent transcription > transcription elongation > ELONGATOR transcription elongation complex > component ELP5 (1):
EL10Ac2g04560

RNA biosynthesis > RNA polymerase II-dependent transcription > transcription elongation > ELONGATOR transcription elongation complex > component ELP6 (1):
EL10Ac2g03532

RNA biosynthesis > RNA polymerase II-dependent transcription > transcription elongation > ELONGATOR transcription elongation complex > associated regulatory component DRL1 (1):
EL10Ac6g14988

Identifier: 15.3.5.2
Parent bin: RNA biosynthesis > RNA polymerase II-dependent transcription > transcription elongation
Child terms with annotated genes: RNA biosynthesis > RNA polymerase II-dependent transcription > transcription elongation > ELONGATOR transcription elongation complex > component ELP1 (1); RNA biosynthesis > RNA polymerase II-dependent transcription > transcription elongation > ELONGATOR transcription elongation complex > component ELP2 (1); RNA biosynthesis > RNA polymerase II-dependent transcription > transcription elongation > ELONGATOR transcription elongation complex > component ELP3 (1); RNA biosynthesis > RNA polymerase II-dependent transcription > transcription elongation > ELONGATOR transcription elongation complex > component ELP5 (1); RNA biosynthesis > RNA polymerase II-dependent transcription > transcription elongation > ELONGATOR transcription elongation complex > component ELP6 (1); RNA biosynthesis > RNA polymerase II-dependent transcription > transcription elongation > ELONGATOR transcription elongation complex > associated regulatory component DRL1 (1)
